L-homocysteine biosynthesis in Malikia granosa

Class: Amino-acid biosynthesis. Proteins placed by automatic annotation (unreviewed entries).

Sub-pathway: L-homocysteine from S-adenosyl-L-homocysteine
Step 1 of 1: adenosylhomocysteinase (EC 3.13.2.1). Genes: ahcY (C6P64_01485, A0A2S9K8U2)
  S-adenosyl-L-homocysteine + H2O = L-homocysteine + adenosine [RHEA:21708]
